AGORA2 Clostridium scindens ATCC 35704: Propanoate metabolism
Organism: Clostridium scindens ATCC 35704
3 reactions and 6 genes.

1. 2-Oxobutanoate formate lyase (OBTFL), EC 2.3.1.54
   2-Oxobutanoate + CoA => Formate + Propanoyl-CoA  (cytosol)
   Genes: 411468.9.peg.1404 or 411468.9.peg.1972 or 411468.9.peg.2566 or 411468.9.peg.275

2. Phosphate acetyltransferase (PTA2), EC 2.3.1.8
   phosphate + Propanoyl-CoA => CoA + Propanoyl phosphate  (cytosol)
   Genes: 411468.9.peg.1321

3. Propionate kinase (PPAKr), EC 2.7.2.1
   ADP + Propanoyl phosphate <=> ATP + Propionate  (cytosol)
   Genes: 411468.9.peg.1320